Protein biosynthesis > organelle machinery > plastidial ribosome > small ribosomal subunit proteome > component psRPS1
Marchantia polymorpha, MapMan bin assignment (PLAZA 5.0)

Identifier: 17.7.2.2.1
Parent bin: Protein biosynthesis > organelle machinery > plastidial ribosome > small ribosomal subunit proteome

Genes assigned to this bin (1):
- Mapoly0018s0004
